Organism: Candidatus Nitrosacidicoccus tergens. Proteins placed by automatic annotation (unreviewed entries).

Sub-pathway: L-homoserine from L-aspartate
Step 1 of 3: aspartate kinase (EC 2.7.2.4). Genes: lysC (NSCAC_1101, A0A7G1QA61)
  L-aspartate + ATP = 4-phospho-L-aspartate + ADP [RHEA:23776]
Step 2 of 3: aspartate-semialdehyde dehydrogenase (EC 1.2.1.11). Genes: asd (NSCAC_1076, A0A7G1QAB6)
  L-aspartate 4-semialdehyde + phosphate + NADP(+) = 4-phospho-L-aspartate + NADPH + H(+) [RHEA:24284]
Step 3 of 3: homoserine dehydrogenase (EC 1.1.1.3). Genes: hom (NSCAC_1243, A0A7G1QAI7)
  L-homoserine + NAD(+) = L-aspartate 4-semialdehyde + NADH + H(+) [RHEA:15757]

Sub-pathway: O-succinyl-L-homoserine from L-homoserine
Step 1 of 1: homoserine O-succinyltransferase (EC 2.3.1.46). Genes: metA (NSCAC_0619, A0A7G1Q8Y4)
  L-homoserine + succinyl-CoA = O-succinyl-L-homoserine + CoA [RHEA:22008]

Sub-pathway: L-homocysteine from O-succinyl-L-homoserine
Step 1 of 1. Genes: metZ (NSCAC_1004, A0A7G1Q9Z8)
  O-succinyl-L-homoserine + hydrogen sulfide = L-homocysteine + succinate [RHEA:27826]

Sub-pathway: L-methionine from L-homocysteine (MetE route)
Step 1 of 1: 5-methyltetrahydropteroyltriglutamate--homocysteine S-methyltransferase (EC 2.1.1.14). Genes: metE (NSCAC_0673, A0A7G1Q8R5)
  5-methyltetrahydropteroyltri-L-glutamate + L-homocysteine = tetrahydropteroyltri-L-glutamate + L-methionine [RHEA:21196]

Pathway: L-methionine biosynthesis via de novo pathway (amino-acid biosynthesis) in Candidatus Nitrosacidicoccus tergens.
